Organism: Gossypium arboreum
Source: PlantGSEA

Genes (1):
- Cotton_A_06715

Set: CARBOHYDRATE_ESTERASES_CE11
CE11 Carbohydrate Esterases
